egg_c (haecon-GEM): Nicotinate and nicotinamide metabolism
Organism: Haemonchus contortus
4 reactions and 2 genes.

- H+ + nicotinamide + ribose-1-phosphate => nicotinamide ribonucleoside + Pi in the cytosol. MAR08791 (EC 2.4.2.1), encoded by V3C99_008499. MetaNetX MNXR103048.
- ATP + nicotinamide ribonucleoside => ADP + H+ + nicotinamide D-ribonucleotide in the cytosol. MAR04265 (EC 2.7.1.22), no gene assigned. reaction added by gap filling
- ATP + H+ + nicotinamide D-ribonucleotide => NAD+ + PPi in the cytosol. Nicotinamide-Nucleotide Adenylyltransferase (EC 2.7.4.6), encoded by V3C99_004953. MetaNetX MNXR95841.
- ATP + NAD+ => ADP + H+ + NADP+ in the cytosol. ATP:NAD+ 2'-phosphotransferase (EC 2.7.1.23), no gene assigned. Rhea 18630, 18629; KEGG R00104; MetaNetX MNXR101882. reaction added by gap filling

Genes: V3C99_008499, V3C99_004953